# Lysine biosynthesis - Rhizobium jaguaris
KEGG pathway rjg00300
Organism: Rhizobium jaguaris (Prokaryotes > Bacteria > Alphaproteobacteria > Rhizobium)
The steps and any description are KEGG's general ones. This genome's genes are matched to them by orthology.
Class: Metabolism > Amino acid metabolism

[Lysine biosynthesis, succinyl-DAP pathway, aspartate => lysine (module M00016, partly present)]
1. L-Aspartate => 4-Phospho-L-aspartate. ATP + L-Aspartate <=> ADP + 4-Phospho-L-aspartate (R00480, EC 2.7.2.4). Catalysed by aspartate kinase: CCGE525_19055.
2. 4-Phospho-L-aspartate => L-Aspartate 4-semialdehyde. L-Aspartate 4-semialdehyde + Orthophosphate + NADP+ <=> 4-Phospho-L-aspartate + NADPH + H+ (R02291, EC 1.2.1.11). Catalysed by aspartate-semialdehyde dehydrogenase: CCGE525_22010.
3. L-Aspartate 4-semialdehyde => (2S,4S)-4-Hydroxy-2,3,4,5-tetrahydrodipicolinate. L-Aspartate 4-semialdehyde + Pyruvate <=> (2S,4S)-4-Hydroxy-2,3,4,5-tetrahydrodipicolinate + H2O (R10147, EC 4.3.3.7). Catalysed by 4-hydroxy-tetrahydrodipicolinate synthase: CCGE525_07005, dapA (CCGE525_08895), CCGE525_23490, CCGE525_24140, CCGE525_27470, CCGE525_27900, CCGE525_29255, CCGE525_30915, CCGE525_30940, dapA (CCGE525_36335).
4. (2S,4S)-4-Hydroxy-2,3,4,5-tetrahydrodipicolinate => 2,3,4,5-Tetrahydrodipicolinate. Reaction R04198 or R04199. No gene is listed for this step.
5. 2,3,4,5-Tetrahydrodipicolinate => N-Succinyl-2-L-amino-6-oxoheptanedioate. Succinyl-CoA + 2,3,4,5-Tetrahydrodipicolinate + H2O <=> CoA + N-Succinyl-2-L-amino-6-oxoheptanedioate (R04365, EC 2.3.1.117). Catalysed by 2,3,4,5-tetrahydropyridine-2,6-dicarboxylate N-succinyltransferase: dapD (CCGE525_03165).
6. N-Succinyl-2-L-amino-6-oxoheptanedioate <=> N-Succinyl-LL-2,6-diaminoheptanedioate. N-Succinyl-LL-2,6-diaminoheptanedioate + 2-Oxoglutarate <=> N-Succinyl-2-L-amino-6-oxoheptanedioate + L-Glutamate (R04475, EC 2.6.1.17). Catalysed by acetylornithine/N-succinyldiaminopimelate aminotransferase: CCGE525_03690.
7. N-Succinyl-LL-2,6-diaminoheptanedioate => LL-2,6-Diaminoheptanedioate. N-Succinyl-LL-2,6-diaminoheptanedioate + H2O <=> Succinate + LL-2,6-Diaminoheptanedioate (R02734, EC 3.5.1.18). Catalysed by succinyl-diaminopimelate desuccinylase: CCGE525_03160, CCGE525_27270.
8. LL-2,6-Diaminoheptanedioate <=> meso-2,6-Diaminoheptanedioate (R02735, EC 5.1.1.7). Catalysed by diaminopimelate epimerase: CCGE525_20125.
9. meso-2,6-Diaminoheptanedioate => L-Lysine. meso-2,6-Diaminoheptanedioate <=> L-Lysine + CO2 (R00451, EC 4.1.1.20). Catalysed by diaminopimelate decarboxylase: lysA (CCGE525_19315).

[Further reactions]
  meso-2,6-Diaminoheptanedioate => UDP-N-acetylmuramoyl-L-alanyl-gamma-D-glutamyl-meso-2,6-diaminopimelate. ATP + UDP-N-acetylmuramoyl-L-alanyl-D-glutamate + meso-2,6-Diaminoheptanedioate <=> ADP + Orthophosphate + UDP-N-acetylmuramoyl-L-alanyl-gamma-D-glutamyl-meso-2,6-diaminopimelate (R02788, EC 6.3.2.13). Catalysed by UDP-N-acetylmuramoyl-L-alanyl-D-glutamate--2,6-diaminopimelate ligase: CCGE525_12920.
  UDP-N-acetylmuramoyl-L-alanyl-gamma-D-glutamyl-meso-2,6-diaminopimelate => UDP-N-acetylmuramoyl-L-alanyl-D-glutamyl-6-carboxy-L-lysyl-D-alanyl-D-alanine. ATP + UDP-N-acetylmuramoyl-L-alanyl-gamma-D-glutamyl-meso-2,6-diaminopimelate + D-Alanyl-D-alanine <=> ADP + Orthophosphate + UDP-N-acetylmuramoyl-L-alanyl-D-glutamyl-6-carboxy-L-lysyl-D-alanyl-D-alanine (R04617, EC 6.3.2.10). Catalysed by UDP-N-acetylmuramoyl-tripeptide--D-alanyl-D-alanine ligase: CCGE525_12915.
  L-Homoserine <=> L-Aspartate 4-semialdehyde. L-Homoserine + NAD+ <=> L-Aspartate 4-semialdehyde + NADH + H+ (R01773, EC 1.1.1.3). Catalysed by homoserine dehydrogenase: CCGE525_09525.
  L-Homoserine <=> L-Aspartate 4-semialdehyde. L-Homoserine + NADP+ <=> L-Aspartate 4-semialdehyde + NADPH + H+ (R01775, EC 1.1.1.3). Catalysed by homoserine dehydrogenase: CCGE525_09525.
